UMP biosynthesis via de novo pathway in Candidatus Endolissoclinum faulkneri L2

Class: Pyrimidine metabolism. Proteins placed by automatic annotation (unreviewed entries).

Sub-pathway: (S)-dihydroorotate from bicarbonate
Step 1 of 3: carbamoyl-phosphate synthase (glutamine-hydrolyzing) (EC 6.3.5.5); glutaminase (EC 3.5.1.2). Genes: carA (A1OE_274, K7YPJ1)
  hydrogencarbonate + L-glutamine + 2 ATP + H2O = carbamoyl phosphate + L-glutamate + 2 ADP + phosphate + 2 H(+) [RHEA:18633]
  L-glutamine + H2O = L-glutamate + NH4(+) [RHEA:15889]
Step 1 of 3: carbamoyl-phosphate synthase (glutamine-hydrolyzing) (EC 6.3.5.5); carbamoyl-phosphate synthase (ammonia) (EC 6.3.4.16). Genes: carB (A1OE_277, K7YLX6)
  hydrogencarbonate + L-glutamine + 2 ATP + H2O = carbamoyl phosphate + L-glutamate + 2 ADP + phosphate + 2 H(+) [RHEA:18633]
  hydrogencarbonate + NH4(+) + 2 ATP = carbamoyl phosphate + 2 ADP + phosphate + 2 H(+) [RHEA:18029]
Step 2 of 3: aspartate carbamoyltransferase (EC 2.1.3.2). Genes: pyrB (A1OE_1459, K7Z640)
  carbamoyl phosphate + L-aspartate = N-carbamoyl-L-aspartate + phosphate + H(+) [RHEA:20013]
Step 3 of 3: dihydroorotase (EC 3.5.2.3). Genes: pyrC (A1OE_1460, K7YST3)
  (S)-dihydroorotate + H2O = N-carbamoyl-L-aspartate + H(+) [RHEA:24296]

Sub-pathway: orotate from (S)-dihydroorotate (quinone route)
Step 1 of 1: dihydroorotate dehydrogenase (quinone) (EC 1.3.5.2). Genes: pyrD (A1OE_568, K7YQB6)
  (S)-dihydroorotate + a quinone = orotate + a quinol [RHEA:30187]

Sub-pathway: UMP from orotate
Step 1 of 2: orotate phosphoribosyltransferase (EC 2.4.2.10). Genes: pyrE (A1OE_379, K7YPS5)
  orotidine 5'-phosphate + diphosphate = orotate + 5-phospho-alpha-D-ribose 1-diphosphate [RHEA:10380]
Step 2 of 2: orotidine-5'-phosphate decarboxylase (EC 4.1.1.23). Genes: pyrF (A1OE_1163, K7ZDA1)
  orotidine 5'-phosphate + H(+) = UMP + CO2 [RHEA:11596]
